AMP biosynthesis via salvage pathway in Andreesenia angusta

Class: Purine metabolism. Proteins placed by automatic annotation (unreviewed entries).

Sub-pathway: AMP from ADP
Step 1 of 1: adenylate kinase (EC 2.7.4.3). Genes: adk (EUAN_10040, A0A1S1V767)
  AMP + ATP = 2 ADP [RHEA:12973]

Sub-pathway: AMP from adenine
Step 1 of 1: adenine phosphoribosyltransferase (EC 2.4.2.7). Genes: apt (EUAN_03220, A0A1S1VA47)
  AMP + diphosphate = 5-phospho-alpha-D-ribose 1-diphosphate + adenine [RHEA:16609]
